Taurine Metabolism (SMP0381527, PW389401)

Organism: Parabacteroides sp. 20_3
Category: Metabolite Pathway / Metabolic
Propagated by homology from SMP0000797

Summary
Taurine enters into the cytoplasm through a taurine ATP-binding cassette (ABC) transporters. Once inside, the enzyme taurine dioxygenase encourages the interaction between taurine, oxoglutaric acid and oxygen resulting in the release of succinic acid, sulfite, aminoacetaldehyde, and carbon dioxide.

Proteins
Urocanate hydratase; ABC transporter permease; Spermidine/putrescine import ATP-binding protein PotA

Genes in the diagram
hutU, DXC95_05215, DXC95_14960, potA

Compounds and other labels in the diagram
Adenosine diphosphate; Adenosine triphosphate; Aminoacetaldehyde; Carbon dioxide; Hydrogen Ion; Oxoglutaric acid; Oxygen; Phosphate; Succinic acid; Sulfite; Taurine; Water